AGORA2 Pseudoxanthomonas mexicana CCH9 G4: Pyruvate metabolism
Organism: Pseudoxanthomonas mexicana CCH9 G4
14 reactions and 23 genes.
Reactions are grouped by the subsystem they have in other AGORA2 strains.

- Aminoacetaldehyde + H2O + NAD+ <=> Glycine + 2 H+ + NADH in the cytoplasm. aldehyde dehydrogenase (aminoacetaldehyde, nad[c]) (EC 1.2.1.3), encoded by AX730_RS02640 or AX730_RS11635 or AX730_RS12080. MetaNetX MNXR27865.
- Acetyl-CoA + Carboxybiotin-carboxyl-carrier protein => Holocarboxylase (biotin covalent bound to Lys residue of apoC) + Malonyl-CoA in the cytoplasm. Acetyl-CoA:carbon-dioxide ligase (ADP-forming) (EC 6.4.1.2), encoded by AX730_RS06170 and AX730_RS01735. MetaNetX MNXR48676.
- Acetyl phosphate + H2O => Acetate + H+ + phosphate in the cytoplasm. acylphosphatase (2) (EC 3.6.1.7), encoded by AX730_RS04400. MetaNetX MNXR461.
- CO2 + NADH + Succinyl-CoA => 2-Oxoglutarate + CoA + NAD+ in the cytoplasm. 2-Oxogluterate synthase (EC 1.2.4.2, 1.8.1.4, 2.3.1.61), encoded by AX730_RS09600 or AX730_RS09590 or AX730_RS09595. MetaNetX MNXR595.
- D-Glyceraldehyde + H+ + NADH <=> Glycerol + NAD+ in the cytoplasm. alcohol dehydrogenase (glycerol) (EC 1.1.1.1), encoded by AX730_RS08180 or AX730_RS09580 or AX730_RS17790. MetaNetX MNXR68334.
- H2O + (S)-lactaldehyde + NAD+ => 2 H+ + L-lactate + NADH in the cytoplasm. Lactaldehyde Dehydrogenase (EC 1.2.1.22), encoded by AX730_RS09130 or AX730_RS13055. Rhea 14280; KEGG R01446; MetaNetX MNXR101018.
- L-malate + NADP+ => CO2 + NADPH + Pyruvate in the cytoplasm. Malic Enzyme (NADP) (EC 1.1.1.40), encoded by AX730_RS07555. Rhea 18256; KEGG R00216; MetaNetX MNXR101443.
- D-lactate + NAD+ <=> H+ + NADH + Pyruvate in the cytoplasm. D-Lactate Dehydrogenase (EC 1.1.1.28), encoded by AX730_RS14700 or AX730_RS07910. Rhea 16372; KEGG R00704; MetaNetX MNXR101037.
- Dihydroxyacetone phosphate => methylglyoxal + phosphate in the cytoplasm. Methylglyoxal Synthase (EC 4.2.3.3), encoded by AX730_RS08175. Rhea 17940; KEGG R01016; MetaNetX MNXR101551.
- Reduced glutathione + methylglyoxal => (R)-S-lactoylglutathionate(1-) in the cytoplasm. Lactoylglutathione Lyase (EC 4.4.1.5), encoded by AX730_RS13865. Rhea 19072; KEGG R02530; MetaNetX MNXR100355.
- H2O + (R)-S-lactoylglutathionate(1-) => Reduced glutathione + H+ + D-lactate in the cytoplasm. Hydroxyacylglutathione Hydrolase (EC 3.1.2.6), encoded by AX730_RS02700 or AX730_RS14695 or AX730_RS18080. Rhea 25248; KEGG R01736; MetaNetX MNXR100353.
- 2 Ferricytochrome c + D-lactate => 2 Ferrocytochrome C + 2 H+ + Pyruvate in the cytoplasm. D-Lactate dehydrogenase irreversible (EC 1.1.2.4, 1.1.2.5), encoded by AX730_RS07910 or AX730_RS14700. MetaNetX MNXR68632.
- D-lactate + Ubiquinone-8 => Pyruvate + Ubiquinol-8 in the cytoplasm. D-lactate dehydrogenase (EC 1.1.2.4), encoded by AX730_RS14700 or AX730_RS07910. MetaNetX MNXR69308.
- H+ + Oxaloacetate + phosphate <=> CO2 + H2O + Phosphoenolpyruvate in the cytoplasm. phosphoenolpyruvate carboxylase, reversible (EC 4.1.1.31), encoded by AX730_RS17045. MetaNetX MNXR4381.

Genes: AX730_RS02640, AX730_RS11635, AX730_RS12080, AX730_RS06170, AX730_RS01735, AX730_RS04400, AX730_RS09600, AX730_RS09590, AX730_RS09595, AX730_RS08180, AX730_RS09580, AX730_RS17790, AX730_RS07910, AX730_RS14700, AX730_RS02700, AX730_RS14695, AX730_RS18080, AX730_RS09130, AX730_RS13055, AX730_RS13865, AX730_RS07555, AX730_RS08175, AX730_RS17045